Glycine biosynthesis in Paludisphaera borealis

Class: Amino-acid biosynthesis. Proteins placed by automatic annotation (unreviewed entries).

Sub-pathway: glycine from L-serine
Step 1 of 1: glycine hydroxymethyltransferase (EC 2.1.2.1). Genes: glyA (BSF38_01036, A0A1U7CL04)
  (6R)-5,10-methylene-5,6,7,8-tetrahydrofolate + glycine + H2O = (6S)-5,6,7,8-tetrahydrofolate + L-serine [RHEA:15481]
